A KEGG organism pathway
Organism: Arthrobacter gengyunqii (Prokaryotes > Bacteria > Actinomycetota > Arthrobacter)
The steps and any description are KEGG's general ones. This genome's genes are matched to them by orthology.

Reactions
- UDP-glucose <=> UDP-glucuronate. UDP-glucose + H2O + 2 NAD+ <=> UDP-glucuronate + 2 NADH + 2 H+ (R00286, EC 1.1.1.22). Catalysed by UDPglucose 6-dehydrogenase: MUG94_11485.
- D-Xylulose <=> D-Xylulose 5-phosphate. ATP + D-Xylulose <=> ADP + D-Xylulose 5-phosphate (R01639, EC 2.7.1.17). Catalysed by xylulokinase: MUG94_03535.
- D-Glucose 1-phosphate => UDP-glucose. UTP + D-Glucose 1-phosphate <=> Diphosphate + UDP-glucose (R00289, EC 2.7.7.9). Catalysed by UTP--glucose-1-phosphate uridylyltransferase: galU (MUG94_13385).
- D-Xylose <=> D-Xylulose (R01432, EC 5.3.1.5). Catalysed by xylose isomerase: xylA (MUG94_03530).
- Xylitol => D-Xylose. Xylitol + Oxygen <=> D-Xylose + Hydrogen peroxide (R07152, EC 1.1.3.41). Catalysed by alditol oxidase: MUG94_08470.
- D-Ribulose 5-phosphate <=> D-Xylulose 5-phosphate (R01529, EC 5.1.3.1). Catalysed by ribulose-phosphate 3-epimerase: rpe (MUG94_07325).
- D-Ribulose <=> D-Ribulose 5-phosphate. ATP + D-Ribulose <=> ADP + D-Ribulose 5-phosphate (R01526, EC 2.7.1.16). Catalysed by L-ribulokinase: araB (MUG94_08485).
- L-Arabinose <=> L-Ribulose (R01761, EC 5.3.1.4). Catalysed by L-arabinose isomerase: araA (MUG94_08475).
- L-Ribulose <=> L-Ribulose 5-phosphate. ATP + L-Ribulose <=> ADP + L-Ribulose 5-phosphate (R02439, EC 2.7.1.16). Catalysed by L-ribulokinase: araB.
- L-Ribulose 5-phosphate <=> D-Xylulose 5-phosphate (R05850, EC 5.1.3.4). Catalysed by L-ribulose-5-phosphate 4-epimerase: MUG94_08480.

This pathway is Pentose and glucuronate interconversions - Arthrobacter gengyunqii.
KEGG pathway ageg00040
Class: Metabolism > Carbohydrate metabolism
